Organism: Brassica rapa ssp. Pekinensis
Source: ChinesecabbageCyc enzyme list, placed on PMN pathways by enzyme name (computationally predicted pathway/genome database)

Reaction steps:
1. (indol-3-yl)acetate + L-phenylalanine + ATP => H+ + indole-3-acetyl-phenylalanine + AMP + diphosphate (EC 6.3)
   enzyme: indole-3-acetyl-phenylalanine synthetase, encoded by BRAA03G013930.3.5C, BRAA09G010580.3.5C, BRAA03G054530.3.5C, BRAA03G058930.3.5C, BRAA09G038130.3.5C, BRAA10G025490.3.5C, BRAA05G000210.3.5C, BRAA09G056080.3.5C, BRAA01G001500.3.5C, BRAA01G018030.3.5C, BRAA07G002530.3.5C, BRAA07G012250.3.5C, BRAA02G004890.3.5C, BRAA02G004900.3.5C, BRAA02G004920.3.5C, BRAA02G014190.3.5C, BRAA08G011440.3.5C, BRAA08G011450.3.5C, BRAA08G011460.3.5C, BRAA08G011520.3.5C, BRAA03G005800.3.5C
2. (indol-3-yl)acetate + L-valine + ATP => H+ + indole-3-acetyl-valine + AMP + diphosphate (EC 6.3)
   enzyme: indole-3-acetyl-valine synthetase, encoded by BRAA03G013930.3.5C, BRAA09G010580.3.5C, BRAA03G054530.3.5C, BRAA09G056080.3.5C, BRAA01G001500.3.5C, BRAA01G018030.3.5C, BRAA02G014190.3.5C
3. (indol-3-yl)acetate + L-glutamine + ATP => H+ + indole-3-acetyl-glutamine + AMP + diphosphate (EC 6.3)
   enzyme: indole-3-acetyl-glutamine synthetase, encoded by BRAA03G013930.3.5C, BRAA03G054530.3.5C, BRAA03G058930.3.5C, BRAA09G038130.3.5C, BRAA10G025490.3.5C, BRAA05G000210.3.5C, BRAA01G018030.3.5C, BRAA07G002530.3.5C, BRAA07G012250.3.5C, BRAA02G004890.3.5C, BRAA02G004900.3.5C, BRAA02G004920.3.5C, BRAA02G014190.3.5C, BRAA08G011440.3.5C, BRAA08G011450.3.5C, BRAA08G011460.3.5C, BRAA08G011520.3.5C, BRAA03G005800.3.5C
   follows step 1
4. (indol-3-yl)acetate + L-glutamate + ATP => H+ + indole-3-acetyl-glutamate + AMP + diphosphate (EC 6.3)
   enzyme: indole-3-acetyl-glutamate synthetase, encoded by BRAA03G013930.3.5C, BRAA09G010580.3.5C, BRAA03G054530.3.5C, BRAA03G058930.3.5C, BRAA09G038130.3.5C, BRAA10G025490.3.5C, BRAA05G000210.3.5C, BRAA09G056080.3.5C, BRAA01G001500.3.5C, BRAA01G018030.3.5C, BRAA07G002530.3.5C, BRAA07G012250.3.5C, BRAA02G004890.3.5C, BRAA02G004900.3.5C, BRAA02G004920.3.5C, BRAA02G014190.3.5C, BRAA08G011440.3.5C, BRAA08G011450.3.5C, BRAA08G011460.3.5C, BRAA08G011520.3.5C, BRAA03G005800.3.5C
   follows step 1, 2
5. (indol-3-yl)acetate + L-aspartate + ATP => H+ + indole-3-acetyl-L-aspartate + AMP + diphosphate (EC 6.3)
   enzyme: indole-3-acetyl-aspartate synthetase, encoded by BRAA03G013930.3.5C, BRAA09G010580.3.5C, BRAA03G054530.3.5C, BRAA03G058930.3.5C, BRAA09G038130.3.5C, BRAA10G025490.3.5C, BRAA05G000210.3.5C, BRAA09G056080.3.5C, BRAA01G001500.3.5C, BRAA01G018030.3.5C, BRAA07G002530.3.5C, BRAA07G012250.3.5C, BRAA02G004890.3.5C, BRAA02G004900.3.5C, BRAA02G004920.3.5C, BRAA02G014190.3.5C, BRAA08G011440.3.5C, BRAA08G011450.3.5C, BRAA08G011460.3.5C, BRAA08G011520.3.5C, BRAA03G005800.3.5C
   follows step 1, 2, 3
6. (indol-3-yl)acetate + L-alanine + ATP => H+ + indole-3-acetyl-L-alanine + AMP + diphosphate (EC 6.3)
   enzyme: indole-3-acetyl-alanine synthetase, encoded by BRAA03G013930.3.5C, BRAA03G054530.3.5C, BRAA03G058930.3.5C, BRAA09G038130.3.5C, BRAA10G025490.3.5C, BRAA05G000210.3.5C, BRAA01G018030.3.5C, BRAA07G002530.3.5C, BRAA07G012250.3.5C, BRAA02G004890.3.5C, BRAA02G004900.3.5C, BRAA02G004920.3.5C, BRAA02G014190.3.5C, BRAA08G011440.3.5C, BRAA08G011450.3.5C, BRAA08G011460.3.5C, BRAA08G011520.3.5C, BRAA03G005800.3.5C
   follows step 1, 2, 3, 4
7. (indol-3-yl)acetate + L-leucine + ATP => H+ + indole-3-acetyl-L-leucine + diphosphate + AMP (EC 6.3)
   no enzyme is linked to this step in the database
   follows step 1, 2, 3, 4, 5

Genes (21): BRAA03G013930.3.5C, BRAA09G010580.3.5C, BRAA03G054530.3.5C, BRAA03G058930.3.5C, BRAA09G038130.3.5C, BRAA10G025490.3.5C, BRAA05G000210.3.5C, BRAA09G056080.3.5C, BRAA01G001500.3.5C, BRAA01G018030.3.5C, BRAA07G002530.3.5C, BRAA07G012250.3.5C, BRAA02G004890.3.5C, BRAA02G004900.3.5C, BRAA02G004920.3.5C, BRAA02G014190.3.5C, BRAA08G011440.3.5C, BRAA08G011450.3.5C, BRAA08G011460.3.5C, BRAA08G011520.3.5C, BRAA03G005800.3.5C

Pathway name: indole-3-acetate inactivation VIII

Identifier: PWY-6219
Synonyms: IAA-amino acid conjugate biosynthesis; indole-3-acetyl-amino acid conjugate biosynthesis; IAA-amide conjugate biosynthesis
Pathway class: Indole-3-acetate Inactivation
Evidence in the reference record: experimental
References: PMID 15659623

Summary (from the reference record of this pathway):
Indole-3-acetic acid (IAA), a prevalent form of auxin, is an important phytohormone that affects many aspects of plant development throughout the whole plant life cycle. IAA also plays a crucial role in allowing plants to respond to the biotic and abiotic stimuli they encounter [PMID 15749753]. IAA is subject to a number of biochemical modifications that regulate its activity and allow plants to fine tune their levels of active auxin [PMID 15749753]. IAA can be conjugated to a number of amino acids through the activity of enzymes with structural similarity to the firefly luciferase family of adenylate forming enzymes [PMID 15659623]. Some of these amino acid modifications can be reversed through the activity of amido hydrolases [PMID 7792259, 10072397], suggesting that some compounds, such as IAA-alanine and IAA-leucine, are storage forms of auxin that can be metabolized to contribute to the pool of free auxin [PMID 15659623]. Other IAA-amino acid conjugates, such as IAA-aspartate, are targeted for further breakdown ([PMID 9733548] (see indole-3-acetate degradation IV) and act as intermediates in IAA catabolic pathways. Given the importance of auxin homeostatic maintenance, the transcripts encoding several IAA-amido synthetases are up-regulated in response to applications of free auxin (rev in [PMID 15659623]). Together with an array of other IAA-based modification pathways (see superpathway of indole-3-acetate conjugate biosynthesis), IAA-amino acid conjugation appears to play a vital role in regulating the active levels of a potent phytohormone.
